Organism: Pseudoduganella guangdongensis. Proteins placed by automatic annotation (unreviewed entries).

Other members. Genes: lspA (GTP41_06845, A0A6N9HE69)

Pathway: lipoprotein biosynthesis (signal peptide cleavage) (protein modification) in Pseudoduganella guangdongensis.
